L-leucine biosynthesis in Saccharomonospora cyanea NA-134

Class: Amino-acid biosynthesis. Proteins placed by automatic annotation (unreviewed entries).

Sub-pathway: L-leucine from 3-methyl-2-oxobutanoate
Step 1 of 4: 2-isopropylmalate synthase (EC 2.3.3.13). Genes: leuA (SaccyDRAFT_4781, H5XL78)
  3-methyl-2-oxobutanoate + acetyl-CoA + H2O = (2S)-2-isopropylmalate + CoA + H(+) [RHEA:21524]
Step 2 of 4: 3-isopropylmalate dehydratase (EC 4.2.1.33). Genes: leuC (SaccyDRAFT_1052, H5XND5), leuD (SaccyDRAFT_1053, H5XND6)
  (2R,3S)-3-isopropylmalate = (2S)-2-isopropylmalate [RHEA:32287]
Step 3 of 4: 3-isopropylmalate dehydrogenase (EC 1.1.1.85). Genes: leuB (SaccyDRAFT_1041, H5XNC6)
  (2R,3S)-3-isopropylmalate + NAD(+) = 4-methyl-2-oxopentanoate + CO2 + NADH [RHEA:32271]
Step 4 of 4: branched-chain-amino-acid transaminase (EC 2.6.1.42). Genes: SaccyDRAFT_1226 (H5XQS6)
  L-valine + 2-oxoglutarate = 3-methyl-2-oxobutanoate + L-glutamate [RHEA:24813]
  L-leucine + 2-oxoglutarate = 4-methyl-2-oxopentanoate + L-glutamate [RHEA:18321]
  L-isoleucine + 2-oxoglutarate = (S)-3-methyl-2-oxopentanoate + L-glutamate [RHEA:24801]
